Cholesterol metabolism in Eikenella corrodens ATCC 23834
Subsystem of AGORA2 Eikenella corrodens ATCC 23834, a genome-scale metabolic model of Eikenella corrodens ATCC 23834, version 2.01. It holds 4 reactions and 5 genes.

1. Dimethylallyltranstransferase (DMATT), EC 2.5.1.1
   Dimethylallyl diphosphate + Isopentenyl diphosphate -> Geranyl diphosphate + Diphosphate  (cytosol)
   Genes: unknown genes and g.2194.peg.765 and g.2194.peg.386

2. Geranyltranstransferase (GRTT), EC 2.5.1.10
   Geranyl diphosphate + Isopentenyl diphosphate -> Farnesyl diphosphate + Diphosphate  (cytosol)
   Genes: (g.2194.peg.386 and unknown gene and g.2194.peg.765 and unknown gene) or g.2194.peg.386

3. Farnesyltranstransferase (FRTT), EC 2.5.1.29
   Farnesyl diphosphate + Isopentenyl diphosphate -> 2-trans,6-trans,10-trans-geranylgeranyl diphosphate(3-) + Diphosphate  (cytosol)
   Genes: g.2194.peg.765 or (g.2194.peg.208 or g.2194.peg.1838)

4. Farnesyltranstransferase (Trans, Trans, Cis-Geranylgeranyl Diphosphate-Generating) (FT), EC 2.5.1.-
   Farnesyl diphosphate + Isopentenyl diphosphate -> Diphosphate + trans,trans,cis-Geranylgeranyl diphosphate  (cytosol)
   Genes: g.2194.peg.408